Steroid degradation in Mycobacterium nebraskense
Subsystem of 244292.6 (emmamglass/ProbioticsAndWomensHealth), a genome-scale metabolic model of Mycobacterium nebraskense. It holds 7 reactions and 33 genes.
The model file names no subsystems; reactions are grouped by the subsystem or pathway that their identifiers have in BiGG, VMH, KEGG or MetaCyc, so a group may be only a fragment of its pathway.
The model names genes by KEGG entries, such as mfj:MFLOJ_07930. These are probably homologs, not this organism's own genes.

- 3-HSA + FMNH2 + O2 → FMN + 3,4-Dihydroxy-9,10-secoandrosta-1,3,5(10)-triene-9,17-dione + H2O in the cytosol. 3-Hydroxy-9,10-Secoandrosta-1,3,5(10)-Triene-9,17-Dione,Fmnh2:Oxygen Oxidoreductase (EC 1.14.14.12), encoded by mfj:MFLOJ_07930 or mpa:MAP_0500 or rcr:NCTC10994_02088 or actw:F7P10_03580 or sro:Sros_2092 or mvq:MYVA_3715 or mir:OCQ_20610 or msal:DSM43276_00265 or mpa:MAP_0497 or ssyi:EKG83_18725.
- 3,4-Dihydroxy-9,10-secoandrosta-1,3,5(10)-triene-9,17-dione + O2 → 3-Hydroxy-5,9,17-trioxo-4,5:9,10-disecoandrosta-1(10),2-dien-4-oate + H+ in the cytosol. 3,4-Dihydroxy-9,10-Secoandrosta-1,3,5(10)-Triene-9,17-Dione:Oxygen 4,5-Oxidoreductase (Decyclizing) (EC 1.13.11.25), encoded by mit:OCO_05020 or mfj:MFLOJ_07940.
- 3-Hydroxy-5,9,17-trioxo-4,5:9,10-disecoandrosta-1(10),2-dien-4-oate + H2O → 3-[(3aS,4S,7aS)-7a-methyl-1,5-dioxo-octahydro-1H-inden-4-yl]propanoate + (2Z,4Z)-2-hydroxyhexa-2,4-dienoate + H+ in the cytosol. 4,5:9,10-Diseco-3-Hydroxy-5,9,17-Trioxoandrosta-1(10),2-Diene-4-Oate Hydrolase ( (2Z,4Z)-2-Hydroxyhexa-2,4-Dienoate-Forming) (EC 3.7.1.17), encoded by mia:OCU_05050 or swi:Swit_1827.
- 1,4-Androstadiene-3,17-dione + NADH + O2 + H+ → 9alpha-Hydroxyandrosta-1,4-diene-3,17-dione + H2O + NAD in the cytosol. Androsta-1,4-Diene-3,17-Dione,Nadh:Oxygen Oxidoreductase (9Alpha-Hydroxylating) (EC 1.14.13.142), encoded by mchi:AN480_15050 or mpa:MAP_0496c or ctes:O987_07770 or mpa:MAP_2377 or mfj:MFLOJ_15040 or mmal:CKJ54_02640 or mxe:MYXE_09820 or mthn:4412656_03259 or mft:XA26_08090 or mmc:Mmcs_3712 or mfj:MFLOJ_50920.
- Cholesterol + O2 → Cholestenone + H2O2 in the cytosol. Cholesterol:oxygen oxidoreductase (EC 1.1.3.6), encoded by mav:MAV_4354.
- NAD + Cholesterol ⇌ NADH + H+ + Cholestenone in the cytosol. Cholesterol:Nad+ 3-Oxidoreductase (EC 1.1.1.145, 5.3.3.1), encoded by mchi:AN480_06750.
- 5-Androstene-3,17-dione ⇌ Androstenedione in the cytosol. 5-androstene-3,17-dione delta5-delta4-isomerase (EC 5.3.3.1), encoded by msa:Mycsm_05758 or sok:D0B54_00185 or myo:OEM_06060 or hne:HNE_1461 or mit:OCO_05450 or mpa:MAP_2705c.

Genes: mfj:MFLOJ_07930, mpa:MAP_0500, rcr:NCTC10994_02088, actw:F7P10_03580, sro:Sros_2092, mvq:MYVA_3715, mir:OCQ_20610, msal:DSM43276_00265, mpa:MAP_0497, ssyi:EKG83_18725, mchi:AN480_15050, mpa:MAP_0496c, ctes:O987_07770, mpa:MAP_2377, mfj:MFLOJ_15040, mmal:CKJ54_02640, mxe:MYXE_09820, mthn:4412656_03259, mft:XA26_08090, mmc:Mmcs_3712, mfj:MFLOJ_50920, mia:OCU_05050, swi:Swit_1827, mav:MAV_4354, msa:Mycsm_05758, sok:D0B54_00185, myo:OEM_06060, hne:HNE_1461, mit:OCO_05450, mpa:MAP_2705c, mchi:AN480_06750, mit:OCO_05020, mfj:MFLOJ_07940